Valine, leucine and isoleucine degradation - Pedobacter ginsengisoli
KEGG pathway pgs00280
Organism: Pedobacter ginsengisoli (Prokaryotes > Bacteria > Bacteroidota > Pedobacter)
Projected from a reference pathway through KEGG orthologs, so not all of it need apply to this organism.
Only part of this genome's gene assignments is listed here.
Class: Metabolism > Amino acid metabolism

[Leucine degradation, leucine => acetoacetate + acetyl-CoA (module M00036, partly present)]
(1) L-Leucine <=> 4-Methyl-2-oxopentanoate. L-Leucine + 2-Oxoglutarate <=> 4-Methyl-2-oxopentanoate + L-Glutamate (R01090, EC 2.6.1.42). Catalysed by branched-chain amino acid aminotransferase: CPT03_00480, CPT03_13910, CPT03_20055.
(2) 4-Methyl-2-oxopentanoate + Enzyme N6-(lipoyl)lysine => [Dihydrolipoyllysine-residue (2-methylpropanoyl)transferase] S-(3-methylbutanoyl)dihydrolipoyllysine. 4-Methyl-2-oxopentanoate + Thiamin diphosphate <=> 3-Methyl-1-hydroxybutyl-ThPP + CO2 (R07601, EC 1.2.4.4). Catalysed by 2-oxoisovalerate dehydrogenase E1 component: CPT03_16220. Then: 3-Methyl-1-hydroxybutyl-ThPP + Enzyme N6-(lipoyl)lysine <=> [Dihydrolipoyllysine-residue (2-methylpropanoyl)transferase] S-(3-methylbutanoyl)dihydrolipoyllysine + Thiamin diphosphate (R07602, EC 1.2.4.4). Catalysed by 2-oxoisovalerate dehydrogenase E1 component: CPT03_16220.
(3) [Dihydrolipoyllysine-residue (2-methylpropanoyl)transferase] S-(3-methylbutanoyl)dihydrolipoyllysine => 3-Methylbutanoyl-CoA + Enzyme N6-(dihydrolipoyl)lysine. Reaction R04097.
(4) Enzyme N6-(dihydrolipoyl)lysine => Enzyme N6-(lipoyl)lysine. Enzyme N6-(dihydrolipoyl)lysine + NAD+ <=> Enzyme N6-(lipoyl)lysine + NADH + H+ (R07618, EC 1.8.1.4). Catalysed by dihydrolipoyl dehydrogenase: lpdA (CPT03_11040), lpdA (CPT03_15795).
(5) From the product of step 3: 3-Methylbutanoyl-CoA => 3-Methylcrotonyl-CoA. Reaction R04095.
(6) 3-Methylcrotonyl-CoA => 3-Methylglutaconyl-CoA. ATP + 3-Methylcrotonyl-CoA + HCO3- <=> ADP + Orthophosphate + 3-Methylglutaconyl-CoA (R04138, EC 6.4.1.4). Catalysed by 3-methylcrotonyl-CoA carboxylase beta subunit: CPT03_10325.
(7) 3-Methylglutaconyl-CoA <=> (S)-3-Hydroxy-3-methylglutaryl-CoA. (S)-3-Hydroxy-3-methylglutaryl-CoA <=> 3-Methylglutaconyl-CoA + H2O (R02085, EC 4.2.1.18). Catalysed by methylglutaconyl-CoA hydratase: CPT03_05120.
(8) (S)-3-Hydroxy-3-methylglutaryl-CoA => Acetoacetate. (S)-3-Hydroxy-3-methylglutaryl-CoA <=> Acetyl-CoA + Acetoacetate (R01360, EC 4.1.3.4). Catalysed by hydroxymethylglutaryl-CoA lyase: CPT03_01465.

[Propanoyl-CoA metabolism, propanoyl-CoA => succinyl-CoA (module M00741, partly present)]
(1) Propanoyl-CoA => (S)-Methylmalonyl-CoA. ATP + Propanoyl-CoA + HCO3- <=> ADP + Orthophosphate + (S)-Methylmalonyl-CoA (R01859, EC 6.4.1.3). Catalysed by propionyl-CoA carboxylase beta subunit: CPT03_21415.
(2) (S)-Methylmalonyl-CoA <=> (R)-Methylmalonyl-CoA. (R)-Methylmalonyl-CoA <=> (S)-Methylmalonyl-CoA (R02765, EC 5.1.99.1). Catalysed by methylmalonyl-CoA/ethylmalonyl-CoA epimerase: mce (CPT03_02810).
(3) (R)-Methylmalonyl-CoA <=> Succinyl-CoA (R00833, EC 5.4.99.2). Catalysed by methylmalonyl-CoA mutase, N-terminal domain: CPT03_15075; methylmalonyl-CoA mutase, C-terminal domain: CPT03_18310.

[Further reactions]
  L-Leucine <=> 4-Methyl-2-oxopentanoate. L-Leucine + H2O + NAD+ <=> 4-Methyl-2-oxopentanoate + Ammonia + NADH + H+ (R01088, EC 1.4.1.9). Catalysed by leucine dehydrogenase: CPT03_01380.
  3-Methyl-2-oxobutanoic acid + Thiamin diphosphate => 2-Methyl-1-hydroxypropyl-ThPP. 3-Methyl-2-oxobutanoic acid + Thiamin diphosphate <=> 2-Methyl-1-hydroxypropyl-ThPP + CO2 (R07599, EC 1.2.4.4). Catalysed by 2-oxoisovalerate dehydrogenase E1 component: CPT03_16220.
  2-Methyl-1-hydroxypropyl-ThPP + Enzyme N6-(lipoyl)lysine <=> [Dihydrolipoyllysine-residue (2-methylpropanoyl)transferase] S-(2-methylpropanoyl)dihydrolipoyllysine + Thiamin diphosphate (R07600, EC 1.2.4.4). Catalysed by 2-oxoisovalerate dehydrogenase E1 component: CPT03_16220.
  (S)-3-Methyl-2-oxopentanoic acid + Thiamin diphosphate => 2-Methyl-1-hydroxybutyl-ThPP. (S)-3-Methyl-2-oxopentanoic acid + Thiamin diphosphate <=> 2-Methyl-1-hydroxybutyl-ThPP + CO2 (R07603, EC 1.2.4.4). Catalysed by 2-oxoisovalerate dehydrogenase E1 component: CPT03_16220.
  Enzyme N6-(lipoyl)lysine + 2-Methyl-1-hydroxybutyl-ThPP => [Dihydrolipoyllysine-residue (2-methylpropanoyl)transferase] S-(2-methylbutanoyl)dihydrolipoyllysine + Thiamin diphosphate. 2-Methyl-1-hydroxybutyl-ThPP + Enzyme N6-(lipoyl)lysine <=> [Dihydrolipoyllysine-residue (2-methylpropanoyl)transferase] S-(2-methylbutanoyl)dihydrolipoyllysine + Thiamin diphosphate (R07604, EC 1.2.4.4). Catalysed by 2-oxoisovalerate dehydrogenase E1 component: CPT03_16220.
  Acetyl-CoA <=> Acetoacetyl-CoA. 2 Acetyl-CoA <=> CoA + Acetoacetyl-CoA (R00238, EC 2.3.1.9). Catalysed by acetyl-CoA C-acetyltransferase: CPT03_03140.
  (S)-Methylmalonate semialdehyde => Methylmalonate. (S)-Methylmalonate semialdehyde + NAD+ + H2O <=> Methylmalonate + NADH + H+ (R03869, EC 1.2.1.3). Catalysed by aldehyde dehydrogenase (NAD+): CPT03_18480.
  Acetoacetate <=> Acetoacetyl-CoA. Succinyl-CoA + Acetoacetate <=> Succinate + Acetoacetyl-CoA (R00410, EC 2.8.3.5). Catalysed by 3-oxoacid CoA-transferase subunit A: CPT03_03055; 3-oxoacid CoA-transferase subunit B: CPT03_03060.
  L-Valine <=> 3-Methyl-2-oxobutanoic acid. L-Valine + 2-Oxoglutarate <=> 3-Methyl-2-oxobutanoic acid + L-Glutamate (R01214, EC 2.6.1.42). Catalysed by branched-chain amino acid aminotransferase: CPT03_00480, CPT03_13910, CPT03_20055.
  L-Valine <=> 3-Methyl-2-oxobutanoic acid. L-Valine + H2O + NAD+ <=> 3-Methyl-2-oxobutanoic acid + Ammonia + NADH + H+ (R01434, EC 1.4.1.9). Catalysed by leucine dehydrogenase: CPT03_01380.
  L-Isoleucine <=> (S)-3-Methyl-2-oxopentanoic acid. L-Isoleucine + 2-Oxoglutarate <=> (S)-3-Methyl-2-oxopentanoic acid + L-Glutamate (R02199, EC 2.6.1.42). Catalysed by branched-chain amino acid aminotransferase: CPT03_00480, CPT03_13910, CPT03_20055.
